One subsystem of 16bestgem Undaria pinnatifida, a genome-scale metabolic model of Undaria pinnatifida: 10 reactions and 53 genes.

1. L-Alanine:2-oxoglutarate aminotransferase
   2-oxoglutarate + L-alanine ⇌ L-glutamate + pyruvate  (cytosol)
   Genes: (UNPIN0061CG0350) or (UNPIN0050CG0270 and UNPIN1883CG0030) or (UNPIN0050CG0270 and UNPIN0061CG0350 and UNPIN1883CG0030) or (UNPIN0105CG0130 and UNPIN1883CG0020 and UNPIN2679CG0040) or (UNPIN1930CG0020 and UNPIN0889CG0070 and UNPIN2479CG0010 and UNPIN0889CG0080 and UNPIN0700CG0100)

2. L-Aspartate:2-oxoglutarate aminotransferase
   L-aspartate + 2-oxoglutarate ⇌ oxaloacetate + L-glutamate  (cytosol)
   Genes: (UNPIN0105CG0060) or (UNPIN0046CG0300) or (UNPIN0071CG0270) or (UNPIN0612CG0050) or (UNPIN0003CG0690) or (UNPIN0213CG0260)

3. L-Aspartate:2-oxoglutarate aminotransferase
   2-oxoglutarate + L-aspartate ⇌ oxaloacetate + L-glutamate  (cytosol)
   Genes: (UNPIN0046CG0300) or (UNPIN0105CG0060) or (UNPIN0003CG0690) or (UNPIN0071CG0270)

4. L-Alanine:2-oxoglutarate aminotransferase
   2-oxoglutarate + L-alanine ⇌ L-glutamate + pyruvate  (cytosol)
   Genes: (UNPIN0050CG0270 and UNPIN0061CG0350 and UNPIN1883CG0030) or (UNPIN0050CG0270 and UNPIN1883CG0030) or (UNPIN0061CG0350) or (UNPIN0105CG0130 and UNPIN1883CG0020 and UNPIN2679CG0040) or (UNPIN1930CG0020 and UNPIN0889CG0070 and UNPIN2479CG0010 and UNPIN0889CG0080 and UNPIN0700CG0100)

5. ATP:pyruvate,orthophosphate phosphotransferase
   pyruvate + phosphate + ATP ⇌ H+ + phosphoenolpyruvate + AMP + diphosphate  (cytosol)
   Genes: UNPIN1164CG0030

6. PEP carboxylase
   phosphoenolpyruvate + hydrogencarbonate → phosphate + oxaloacetate  (cytosol)
   Genes: (UNPIN0151CG0080) or (UNPIN0225CG0170)

7. malate dehydrogenase (NADP+)
   (S)-malate + NADP+ ⇌ H+ + NADPH + oxaloacetate  (cytosol)
   Genes: UNPIN0136CG0270

8. ATP:oxaloacetate carboxy-lyase (transphosphorylating)
   oxaloacetate + ATP ⇌ CO2 + phosphoenolpyruvate + ADP  (cytosol)
   Genes: (UNPIN0667CG0040) or (UNPIN1190CG0030)

9. (S)-Malate:NADP+ oxidoreductase(oxaloacetate-decarboxylating)
   (S)-malate + NADP+ → pyruvate + CO2 + NADPH  (cytosol)
   Genes: (UNPIN0284CG0270) or (UNPIN0062CG0350) or (UNPIN2483CG0020 and UNPIN0838CG0020) or (UNPIN2744CG0020 and UNPIN0477CG0030)

10. Carbonic acid hydro-lyase
   hydrogencarbonate + H+ ⇌ CO2 + H2O  (cytosol)
   Genes: (UNPIN2149CG0020 and UNPIN3289CG0020) or (UNPIN0165CG0120 and UNPIN1012CG0050 and UNPIN3715CG0010 and UNPIN1012CG0010 and UNPIN0165CG0110 and UNPIN1121CG0030 and UNPIN0165CG0100 and UNPIN1012CG0030 and UNPIN0165CG0140 and UNPIN0920CG0050 and UNPIN0541CG0080 and UNPIN0165CG0090 and UNPIN1012CG0040 and UNPIN0541CG0100 and UNPIN0541CG0070 and UNPIN0165CG0040) or (UNPIN0268CG0050 and UNPIN0068CG0350) or (UNPIN0268CG0050) or (UNPIN0068CG0350) or (UNPIN0165CG0140) or (UNPIN1121CG0030 and UNPIN0920CG0050 and UNPIN0541CG0080 and UNPIN0541CG0100 and UNPIN0541CG0070) or (UNPIN0165CG0120 and UNPIN3715CG0010 and UNPIN1012CG0010 and UNPIN0165CG0110 and UNPIN0165CG0100 and UNPIN1012CG0030 and UNPIN1012CG0040) or (UNPIN0165CG0120 and UNPIN1012CG0010 and UNPIN0165CG0100) or (UNPIN0920CG0050 and UNPIN1121CG0030) or (UNPIN0165CG0040) or (UNPIN0020CG0130) or (UNPIN1012CG0040) or (UNPIN0541CG0100 and UNPIN0541CG0080 and UNPIN0541CG0070) or (UNPIN3715CG0010 and UNPIN0165CG0110) or (UNPIN0165CG0120 and UNPIN3715CG0010 and UNPIN1012CG0010 and UNPIN0165CG0110 and UNPIN1121CG0030 and UNPIN0165CG0100 and UNPIN1012CG0030 and UNPIN0920CG0050 and UNPIN0541CG0080 and UNPIN0165CG0090 and UNPIN1012CG0040 and UNPIN0541CG0100 and UNPIN0541CG0070 and UNPIN0165CG0040) or (UNPIN0579CG0030) or (UNPIN2168CG0020) or (UNPIN3287CG0010)

Subsystem: C4 photosynthetic carbon assimilation cycle, PEPCK type